FMN biosynthesis in Hyphomicrobium facile

Class: Cofactor biosynthesis. Proteins placed by automatic annotation (unreviewed entries).

Sub-pathway: FMN from riboflavin (ATP route)
Step 1 of 1: riboflavin kinase (EC 2.7.1.26); FAD synthase (EC 2.7.7.2). Genes: SAMN04488557_2617 (A0A1I7NLM5), SAMN04488557_2692 (A0A1I7NQ59)
  riboflavin + ATP = FMN + ADP + H(+) [RHEA:14357]
  FMN + ATP + H(+) = FAD + diphosphate [RHEA:17237]
